Pathway: DNA replication - Neomoorella humiferrea
KEGG pathway mhui03030
Organism: Neomoorella humiferrea (Prokaryotes > Bacteria > Clostridia > Neomoorella)
Projected from a reference pathway through KEGG orthologs, so not all of it need apply to this organism.
Only part of this genome's gene assignments is listed here.
Class: Genetic Information Processing > Replication and repair

A complex network of interacting proteins and enzymes is required for DNA replication. Generally, DNA replication follows a multistep enzymatic pathway. At the DNA replication fork, a DNA helicase (DnaB or MCM complex) precedes the DNA synthetic machinery and unwinds the duplex parental DNA in cooperation with the SSB or RPA. On the leading strand, replication occurs continuously in a 5 to 3 direction, whereas on the lagging strand, DNA replication occurs discontinuously by synthesis and joining of short Okazaki fragments. In prokaryotes, the leading strand replication apparatus consists of a DNA polymerase (pol III core), a sliding clamp (beta), and a clamp loader (gamma delta complex). The DNA primase (DnaG) is needed to form RNA primers. Normally, during replication of the lagging-strand DNA template, an RNA primer is removed either by an RNase H or by the 5 to 3 exonuclease activity of DNA pol I, and the DNA ligase joins the Okazaki fragments. In eukaryotes, three DNA polymerases (alpha, delta, and epsilon) have been identified. DNA primase forms a permanent complex with DNA polymerase alpha. PCNA and RFC function as a clamp and a clamp loader. FEN 1 and RNase H1 remove the RNA from the Okazaki fragments and DNA ligase I joins the DNA.

## Genes
- ligA (MHLNE_20650): DNA ligase (NAD+) [K01972; EC 6.5.1.2]
- dnaC (MHLNE_01490): replicative DNA helicase [K02314; EC 5.6.2.3]
- polA (MHLNE_18500): DNA polymerase I [K02335; EC 2.7.7.7]
- dnaE (MHLNE_19150): DNA polymerase III subunit alpha [K02337; EC 2.7.7.7]
- ssbA (MHLNE_01440): single-strand DNA-binding protein [K03111]
- rnhA (MHLNE_06290): ribonuclease HI [K03469; EC 3.1.26.4]
